Organism: Gallus gallus

Ligands in cell-cell communication lists:
[this receptor]: listed by ConnectomeDB2025; inferred from the human pair; PMID 25171406

Receptor: PCDHB3